EMBL GEMs Salimicrobium flavidum DSM 23127: Nitrogen metabolism
Organism: Salimicrobium flavidum DSM 23127
4 reactions and 1 gene.
The model file names no subsystems; reactions are grouped by the subsystem or pathway that their identifiers have in BiGG, VMH, KEGG or MetaCyc, so a group may be only a fragment of its pathway.

1. Nitrate reductase (Menaquinol-8) (periplasm), EC 1.7.99.4
   Menaquinol 8 [cytosol] + Nitrate [periplasm] -> Menaquinone 8 [cytosol] + H2O [periplasm] + Nitrite [periplasm]

2. Nitrite Reductase (Menaquinole-8, periplasm)
   3 Menaquinol 8 [cytosol] + 2 H+ [periplasm] + Nitrite [periplasm] -> 3 Menaquinone 8 [cytosol] + 2 H2O [periplasm] + Ammonium [periplasm]

3. Nitric oxide dioxygenase, EC 1.14.12.17
   NADH + 2 Nitric oxide + 2 O2 -> H+ + NAD+ + 2 Nitrate  (cytosol)
   Genes: WP_076557547.1

4. Nitric oxide dioxygenase, EC 1.14.12.17
   NADPH + 2 Nitric oxide + 2 O2 -> H+ + NADP+ + 2 Nitrate  (cytosol)
   Genes: WP_076557547.1